One subsystem of AGORA2 Brevundimonas bacteroides DSM 4726, a genome-scale metabolic model of Brevundimonas bacteroides DSM 4726, version 2.01: 18 reactions and 19 genes.

1. aconitase (half-reaction A, Citrate hydro-lyase), EC 4.2.1.3
   Citrate ⇌ cis-Aconitate + Water  (cytosol)
   Genes: g.240103.CDS.1424 and unknown gene

2. aconitase (half-reaction B, Isocitrate hydro-lyase), EC 4.2.1.3
   cis-Aconitate + Water ⇌ Isocitrate  (cytosol)
   Genes: g.240103.CDS.1424 and unknown gene

3. Isocitrate lyase, EC 4.1.3.1
   Isocitrate → glyoxylate + Succinate  (cytosol)
   Genes: g.240103.CDS.1183 or g.240103.CDS.306

4. succinate dehydrogenase, EC 1.3.5.2
   Flavin adenine dinucleotide oxidized + Succinate ⇌ Flavin adenine dinucleotide reduced + Fumarate  (cytosol)
   Genes: g.240103.CDS.2366 or g.240103.CDS.2245 or (g.240103.CDS.2325 and unknown gene and g.240103.CDS.2192)

5. fumarate reductase, EC 1.3.99.1
   Fumarate + Menaquinol 8 → Menaquinone 8 + Succinate  (cytosol)
   Genes: g.240103.CDS.2325 or unknown genes and g.240103.CDS.2245 and g.240103.CDS.2366) or (g.240103.CDS.2325 and g.240103.CDS.2192)

6. succinate dehydrogenase (irreversible), EC 1.3.5.2
   Ubiquinone-8 + Succinate → Fumarate + Ubiquinol-8  (cytosol)
   Genes: g.240103.CDS.2325 or unknown genes and g.240103.CDS.2366 and g.240103.CDS.2245 and unknown gene) or (g.240103.CDS.2192 and g.240103.CDS.2325)

7. fumarate reductase, EC 1.3.99.1
   2-Demethylmenaquinol 8 + Fumarate → 2-Demethylmenaquinone 8 + Succinate  (cytosol)
   Genes: g.240103.CDS.2325 or (g.240103.CDS.2245 and g.240103.CDS.2366 and unknown genes or (g.240103.CDS.2192 and g.240103.CDS.2325)

8. succinyl-CoA synthetase (ADP-forming), EC 6.2.1.5
   ATP + Coenzyme A + Succinate ⇌ ADP + hydrogenphosphate + Succinyl-CoA  (cytosol)
   Genes: g.240103.CDS.2564 and g.240103.CDS.2483

9. succinyl-CoA:enzyme N6-(dihydrolipoyl)lysine S-succinyltransferase, irreversible
   dihydrolipoamide + Succinyl-CoA → S-Succinyldihydrolipoamide + Coenzyme A  (cytosol)
   Genes: g.240103.CDS.2273

10. 3-Carboxy-1-hydroxypropyl-ThPP:lipoamide, EC 1.2.4.2
   3-Carboxy-1-hydroxypropyl-ThPP + lipoamide ⇌ S-Succinyldihydrolipoamide + Thiamine diphosphate  (cytosol)
   Genes: g.240103.CDS.2308

11. 2-oxoglutarate dehydrogenase, EC 1.2.4.2
   2-Oxoglutarate + proton + Thiamine diphosphate → 3-Carboxy-1-hydroxypropyl-ThPP + Carbon dioxide  (cytosol)
   Genes: g.240103.CDS.2308

12. fumarate reductase, EC 1.3.99.1
   Fumarate + Ubiquinol-8 → Ubiquinone-8 + Succinate  (cytosol)

13. Fumarase, EC 4.2.1.2
   Fumarate + Water ⇌ L-malate  (cytosol)
   Genes: g.240103.CDS.56

14. Malate Dehydrogenase, EC 1.1.1.299, 1.1.1.37
   L-malate + Nicotinamide adenine dinucleotide ⇌ proton + Nicotinamide adenine dinucleotide - reduced + Oxaloacetate  (cytosol)
   Genes: g.240103.CDS.455 or g.240103.CDS.455

15. ITP oxaloacetate carboxy lyase adding ITP phosphoenolpyruvate forming, irreversible
   ITP(3-) + Oxaloacetate → Carbon dioxide + IDP(3-) + Phosphoenolpyruvate  (cytosol)
   Genes: g.240103.CDS.2668

16. Oxaloacetate synthase, reversible, EC 2.3.3.1, 2.3.3.3, 4.1.3.7
   Citrate + Coenzyme A + proton ⇌ Acetyl-CoA + Water + Oxaloacetate  (cytosol)
   Genes: (g.240103.CDS.1886 or g.240103.CDS.1871) or g.240103.CDS.215

17. Citrate Lyase, EC 4.1.3.6
   Citrate → Acetate + Oxaloacetate  (cytosol)
   Genes: g.240103.CDS.1616 or g.240103.CDS.2985

18. succinate dehyrdogenase, EC 1.3.99.1
   Flavin adenine dinucleotide reduced + Ubiquinone-8 ⇌ Flavin adenine dinucleotide oxidized + Ubiquinol-8  (cytosol)
   Genes: (g.240103.CDS.2192 and g.240103.CDS.2325) or g.240103.CDS.2366 or g.240103.CDS.2245

Genes: g.240103.CDS.2308, g.240103.CDS.1424, g.240103.CDS.1616, g.240103.CDS.2985, g.240103.CDS.2325, g.240103.CDS.2245, g.240103.CDS.2366, g.240103.CDS.2192, g.240103.CDS.56, g.240103.CDS.1183, g.240103.CDS.306, g.240103.CDS.455, g.240103.CDS.2668, g.240103.CDS.1886, g.240103.CDS.1871, g.240103.CDS.215, g.240103.CDS.2564, g.240103.CDS.2483, g.240103.CDS.2273

Subsystem: Citric acid cycle